RNA biosynthesis > transcriptional regulation > transcription factor (TCP)
Olea europaea, MapMan bin assignment (PLAZA 5.0)

Identifier: 15.5.19
Parent bin: RNA biosynthesis > transcriptional regulation

Genes assigned to this bin (54):
- Oeu022203.1
- Oeu043860.1
- Oeu025534.1
- Oeu024328.1
- Oeu001576.1
- Oeu035242.1
- Oeu051103.1
- Oeu025346.1
- Oeu044880.1
- Oeu021076.1
- Oeu024097.1
- Oeu004144.1
- Oeu022623.1
- Oeu036680.2
- Oeu005393.1
- Oeu049819.1
- Oeu061339.1
- Oeu044390.1
- Oeu047018.1
- Oeu045259.1
- Oeu036090.1
- Oeu059276.1
- Oeu054894.1
- Oeu042464.1
- Oeu058418.1
- Oeu039152.1
- Oeu023800.3
- Oeu045260.1
- Oeu044629.1
- Oeu024889.1
- Oeu034420.1
- Oeu031183.1
- Oeu025151.1
- Oeu062332.1
- Oeu034129.1
- Oeu060803.1
- Oeu040096.1
- Oeu038393.1
- Oeu021221.1
- Oeu017186.1
- Oeu045941.1
- Oeu045408.1
- Oeu062007.1
- Oeu016980.1
- Oeu031090.1
- Oeu000125.1
- Oeu044628.1
- Oeu043856.1
- Oeu025072.1
- Oeu014029.1
- Oeu031720.1
- Oeu062525.1
- Oeu048420.1
- Oeu043094.1
